Methylglyoxal degradation in Tianweitania sediminis

Class: Secondary metabolite metabolism. Proteins placed by automatic annotation (unreviewed entries).

Sub-pathway: (R)-lactate from methylglyoxal
Step 2 of 2: hydroxyacylglutathione hydrolase (EC 3.1.2.6). Genes: gloB (J5Y06_05935, A0A8J7UIU4)
  an S-(2-hydroxyacyl)glutathione + H2O = a 2-hydroxy carboxylate + glutathione + H(+) [RHEA:21864]
